Coenzyme A biosynthesis in Chitinophaga ginsengisegetis

Class: Cofactor biosynthesis. Proteins placed by automatic annotation (unreviewed entries).

Sub-pathway: CoA from (R)-pantothenate
Step 1 of 5: pantothenate kinase (EC 2.7.1.33). Genes: coaA (SAMN05660461_1508, A0A1T5NGI3)
  (R)-pantothenate + ATP = (R)-4'-phosphopantothenate + ADP + H(+) [RHEA:16373]
Step 3 of 5: phosphopantothenoylcysteine decarboxylase (EC 4.1.1.36); phosphopantothenate--cysteine ligase (CTP) (EC 6.3.2.5). Genes: coaBC (SAMN05660461_2188, A0A1T5NMA8)
  N-[(R)-4-phosphopantothenoyl]-L-cysteine + H(+) = (R)-4'-phosphopantetheine + CO2 [RHEA:16793]
  (R)-4'-phosphopantothenate + L-cysteine + CTP = N-[(R)-4-phosphopantothenoyl]-L-cysteine + CMP + diphosphate + H(+) [RHEA:19397]
Step 4 of 5: pantetheine-phosphate adenylyltransferase (EC 2.7.7.3). Genes: coaD (SAMN05660461_6094, A0A1T5PBR2)
  (R)-4'-phosphopantetheine + ATP + H(+) = 3'-dephospho-CoA + diphosphate [RHEA:19801]
Step 5 of 5: dephospho-CoA kinase (EC 2.7.1.24). Genes: coaE (SAMN05660461_6072, A0A1T5PCQ5)
  3'-dephospho-CoA + ATP = ADP + CoA + H(+) [RHEA:18245]
